Organism: Trochodendron aralioides
Source: MapMan bin assignment (PLAZA 5.0)

Type-I prenyltransferase heterodimer (3):
TAR622G0573, TAR633G0878, TAR636G1861

Farnesyl-L-cysteine lyase (1):
TAR625G0087

MapMan bin: Protein modification > lipidation > Cys-linked prenylation
Identifier: 18.3.2
Parent bin: Protein modification > lipidation
Child terms with annotated genes: Protein modification > lipidation > Cys-linked prenylation > type-I protein prenyltransferase heterodimer (3); Protein modification > lipidation > Cys-linked prenylation > farnesyl-L-cysteine lyase (FLCY) (1)
